Organism: Glycine max
Source: PlantGSEA

Genes (78):
Glyma01g11670, Glyma01g21790, Glyma01g27150, Glyma01g32810, Glyma01g45640, Glyma02g36090, Glyma02g40280, Glyma02g40400, Glyma02g46090, Glyma03g04330, Glyma03g35700, Glyma03g40650, Glyma03g42300, Glyma04g04030, Glyma04g16680, Glyma04g36750, Glyma04g43620, Glyma06g04190, Glyma06g04200, Glyma07g05380, Glyma07g10410, Glyma07g19380, Glyma07g21160, Glyma07g35040, Glyma08g44640,
Glyma08g44650, Glyma08g47240, Glyma09g18790, Glyma09g20060, Glyma09g20280, Glyma10g08860, Glyma10g40630, Glyma10g42160, Glyma10g42770, Glyma10g42780, Glyma10g42790, Glyma11g13210, Glyma11g13220, Glyma11g13230, Glyma11g13350, Glyma11g31270, Glyma12g05240, Glyma12g05250, Glyma12g05260, Glyma13g05930, Glyma13g31970, Glyma14g06030, Glyma14g08630, Glyma14g08640, Glyma14g38490,
Glyma15g07350, Glyma15g23740, Glyma16g01950, Glyma16g05110, Glyma16g05480, Glyma16g23000, Glyma17g20180, Glyma17g36460, Glyma17g36470, Glyma17g36490, Glyma18g05840, Glyma18g11290, Glyma18g30690, Glyma18g30700, Glyma18g38490, Glyma18g40510, Glyma19g27340, Glyma19g27950, Glyma19g38340, Glyma19g45090, Glyma20g01130, Glyma20g04730, Glyma20g04750, Glyma20g24210, Glyma20g24220,
Glyma20g24230, Glyma20g24240, Glyma20g24270

Set: ABI3/VP1
ABI3/VP1 Transcription Factor Gene Family
